16bestgem Pythium ultimum: ppGpp biosynthesis
Organism: Globisporangium ultimum
3 reactions and 12 genes.

reaction | equation | compartment | EC | gene rule | PMID
GDPKIN-RXN: nucleoside diphosphate kinase | ATP + GDP -> ADP + GTP | cytosol | - | (PYU1_T013203) or (PYU1_T001644) or (PYU1_T000058) or (PYU1_T009159) or (PYU1_T004828) or (PYU1_T010956) or (PYU1_T007013) or (PYU1_T000649) or (PYU1_T013123) or (PYU1_T014407) | -
GDPPYPHOSKIN-RXN: GDP diphosphokinase | ATP + GDP -> AMP + ppGpp + H+ | cytosol | - | (PYU1_T014597) or (PYU1_T011674) | -
GTPPYPHOSKIN-RXN: ATP:GTP 3'-pyrophosphotransferase | ATP + GTP -> pppGpp + AMP + H+ | cytosol | - | (PYU1_T014597) or (PYU1_T011674) | -